Organism: Secale cereale
Source: MapMan bin assignment (PLAZA 5.0)

Genes assigned to this bin (10):
GWHGASIY000981, GWHGASIY002498, GWHGASIY005509, GWHGASIY020547, GWHGASIY021400, GWHGASIY024771, GWHGASIY033922, GWHGASIY039266, GWHGASIY039949, GWHGASIY043363

MapMan bin: RNA biosynthesis > transcriptional regulation > phosphatase-type transcription factor (DBP)
Identifier: 15.5.36
Parent bin: RNA biosynthesis > transcriptional regulation
